# Lysine biosynthesis - Methylomagnum ishizawai
KEGG pathway misz00300
Organism: Methylomagnum ishizawai (Prokaryotes > Bacteria > other Gammaproteobacteria > Methylomagnum)
Genes are placed on KEGG's reference pathway by orthology. The organism may not use every step.
Class: Metabolism > Amino acid metabolism

Lysine biosynthesis, succinyl-DAP pathway, aspartate => lysine (module M00016, complete in this genome):
Step 1: L-Aspartate => 4-Phospho-L-aspartate. ATP + L-Aspartate <=> ADP + 4-Phospho-L-aspartate (R00480, EC 2.7.2.4). Catalysed by aspartate kinase: lysC (MishRS11D_18740).
Step 2: 4-Phospho-L-aspartate => L-Aspartate 4-semialdehyde. L-Aspartate 4-semialdehyde + Orthophosphate + NADP+ <=> 4-Phospho-L-aspartate + NADPH + H+ (R02291, EC 1.2.1.11). Catalysed by aspartate-semialdehyde dehydrogenase: asd (MishRS11D_31190).
Step 3: L-Aspartate 4-semialdehyde => (2S,4S)-4-Hydroxy-2,3,4,5-tetrahydrodipicolinate. L-Aspartate 4-semialdehyde + Pyruvate <=> (2S,4S)-4-Hydroxy-2,3,4,5-tetrahydrodipicolinate + H2O (R10147, EC 4.3.3.7). Catalysed by 4-hydroxy-tetrahydrodipicolinate synthase: MishRS11D_28570, dapA (MishRS11D_35540).
Step 4: (2S,4S)-4-Hydroxy-2,3,4,5-tetrahydrodipicolinate => 2,3,4,5-Tetrahydrodipicolinate. 2,3,4,5-Tetrahydrodipicolinate + NAD+ + H2O <=> (2S,4S)-4-Hydroxy-2,3,4,5-tetrahydrodipicolinate + NADH + H+ (R04198, EC 1.17.1.8). Catalysed by 4-hydroxy-tetrahydrodipicolinate reductase: dapB (MishRS11D_31990). Alternatively: 2,3,4,5-Tetrahydrodipicolinate + NADP+ + H2O <=> (2S,4S)-4-Hydroxy-2,3,4,5-tetrahydrodipicolinate + NADPH + H+ (R04199, EC 1.17.1.8). Catalysed by 4-hydroxy-tetrahydrodipicolinate reductase: dapB.
Step 5: 2,3,4,5-Tetrahydrodipicolinate => N-Succinyl-2-L-amino-6-oxoheptanedioate. Succinyl-CoA + 2,3,4,5-Tetrahydrodipicolinate + H2O <=> CoA + N-Succinyl-2-L-amino-6-oxoheptanedioate (R04365, EC 2.3.1.117). Catalysed by 2,3,4,5-tetrahydropyridine-2,6-dicarboxylate N-succinyltransferase: dapD (MishRS11D_38430).
Step 6: N-Succinyl-2-L-amino-6-oxoheptanedioate <=> N-Succinyl-LL-2,6-diaminoheptanedioate. N-Succinyl-LL-2,6-diaminoheptanedioate + 2-Oxoglutarate <=> N-Succinyl-2-L-amino-6-oxoheptanedioate + L-Glutamate (R04475, EC 2.6.1.17). Catalysed by acetylornithine/N-succinyldiaminopimelate aminotransferase: argD (MishRS11D_08690); N-succinyldiaminopimelate aminotransferase: MishRS11D_38400.
Step 7: N-Succinyl-LL-2,6-diaminoheptanedioate => LL-2,6-Diaminoheptanedioate. N-Succinyl-LL-2,6-diaminoheptanedioate + H2O <=> Succinate + LL-2,6-Diaminoheptanedioate (R02734, EC 3.5.1.18). Catalysed by succinyl-diaminopimelate desuccinylase: dapE_2 (MishRS11D_32270).
Step 8: LL-2,6-Diaminoheptanedioate <=> meso-2,6-Diaminoheptanedioate (R02735, EC 5.1.1.7). Catalysed by diaminopimelate epimerase: dapF (MishRS11D_28050).
Step 9: meso-2,6-Diaminoheptanedioate => L-Lysine. meso-2,6-Diaminoheptanedioate <=> L-Lysine + CO2 (R00451, EC 4.1.1.20). Catalysed by diaminopimelate decarboxylase: MishRS11D_23160, MishRS11D_24290, lysA (MishRS11D_28040).

Further reactions:
meso-2,6-Diaminoheptanedioate => UDP-N-acetylmuramoyl-L-alanyl-gamma-D-glutamyl-meso-2,6-diaminopimelate. ATP + UDP-N-acetylmuramoyl-L-alanyl-D-glutamate + meso-2,6-Diaminoheptanedioate <=> ADP + Orthophosphate + UDP-N-acetylmuramoyl-L-alanyl-gamma-D-glutamyl-meso-2,6-diaminopimelate (R02788, EC 6.3.2.13). Catalysed by UDP-N-acetylmuramoyl-L-alanyl-D-glutamate--2,6-diaminopimelate ligase: murE (MishRS11D_06410).
UDP-N-acetylmuramoyl-L-alanyl-gamma-D-glutamyl-meso-2,6-diaminopimelate => UDP-N-acetylmuramoyl-L-alanyl-D-glutamyl-6-carboxy-L-lysyl-D-alanyl-D-alanine. ATP + UDP-N-acetylmuramoyl-L-alanyl-gamma-D-glutamyl-meso-2,6-diaminopimelate + D-Alanyl-D-alanine <=> ADP + Orthophosphate + UDP-N-acetylmuramoyl-L-alanyl-D-glutamyl-6-carboxy-L-lysyl-D-alanyl-D-alanine (R04617, EC 6.3.2.10). Catalysed by UDP-N-acetylmuramoyl-tripeptide--D-alanyl-D-alanine ligase: murF (MishRS11D_06400).
L-Homoserine <=> L-Aspartate 4-semialdehyde. L-Homoserine + NAD+ <=> L-Aspartate 4-semialdehyde + NADH + H+ (R01773, EC 1.1.1.3). Catalysed by homoserine dehydrogenase: hom (MishRS11D_40890).
L-Homoserine <=> L-Aspartate 4-semialdehyde. L-Homoserine + NADP+ <=> L-Aspartate 4-semialdehyde + NADPH + H+ (R01775, EC 1.1.1.3). Catalysed by homoserine dehydrogenase: hom.

Modules complete in this genome:
Lysine biosynthesis, succinyl-DAP pathway, aspartate => lysine (M00016)
